TRNA-queuosine biosynthesis in Bartonella bovis 91-4

Class: tRNA modification. Proteins placed by automatic annotation (unreviewed entries).

Member: tRNA-guanosine(34) preQ1 transglycosylase (EC 2.4.2.29). Genes: tgt (BBbe_07380, N6UIZ7)
  7-aminomethyl-7-carbaguanine + guanosine(34) in tRNA = 7-aminomethyl-7-carbaguanosine(34) in tRNA + guanine [RHEA:24104]
